K4D3J1
Organism: Solanum lycopersicum

Receptors in cell-cell communication lists:
K4C9L4: listed by PlantPhoneDB; from orthologs
K4CA57: listed by PlantPhoneDB; from orthologs
K4CQJ6: listed by PlantPhoneDB; from orthologs
K4D5E1: listed by PlantPhoneDB; from orthologs
K4D5K8: listed by PlantPhoneDB; from orthologs
K4DAS6: listed by PlantPhoneDB; from orthologs
LOC101251805: listed by PlantPhoneDB; from orthologs
MDR1: listed by PlantPhoneDB; from orthologs
SlMMP1: listed by PlantPhoneDB; from orthologs
SlMMP2: listed by PlantPhoneDB; from orthologs
TFT1 (14-3-3 protein 1): listed by PlantPhoneDB; from orthologs